# Nucleotide metabolism > pyrimidines > catabolism > beta-ureidopropionase (PYD3)

Organism: Schrenkiella parvula
Source: MapMan bin assignment (PLAZA 5.0)

Genes assigned to this bin (1):
- Sp2g27460

Identifier: 6.2.4.5
Parent bin: Nucleotide metabolism > pyrimidines > catabolism
